Organism: Glycine max
Source: MapMan bin assignment (MapMan store resource 533)

Genes assigned to this bin (2):
- afr34310.1
- afr34328.1

MapMan bin: Cellular respiration > oxidative phosphorylation > ATP synthase complex > membrane MF0 subcomplex > subunit a
Identifier: 2.4.6.1.1
Parent bin: Cellular respiration > oxidative phosphorylation > ATP synthase complex > membrane MF0 subcomplex
